EMBL GEMs Flavobacterium marinum CGMCC 1 10825: Valine, leucine, and isoleucine metabolism
Organism: Flavobacterium marinum CGMCC 1 10825
9 reactions and 6 genes.
The model file names no subsystems; reactions are grouped by the subsystem or pathway that their identifiers have in BiGG, VMH, KEGG or MetaCyc, so a group may be only a fragment of its pathway.

- H2O + (S)-3-Hydroxyisobutyryl-CoA -> CoA + H+ + 3-Hydroxy-2-methylpropanoate in the cytosol. 3-hydroxyisobutyryl-CoA hydrolase (EC 3.1.2.4), no gene assigned.
- O2 + 2 Isobutyryl-CoA -> 2 H2O + 2 2-Methylprop-2-enoyl-CoA in the cytosol. Acyl CoA dehydrogenase  isobutyryl CoA (EC 1.3.99.2), encoded by WP_091096419.1 or WP_091097978.1.
- L-Threonine -> 2-Oxobutanoate + Ammonium in the cytosol. L-threonine deaminase (EC 4.3.1.19), encoded by WP_091096782.1.
- H2O + NAD+ + L-Valine <-> 3-Methyl-2-oxobutanoate + H+ + NADH + Ammonium in the cytosol. Valine dehydrogenase (EC 1.4.1.23, 1.4.1.9), encoded by WP_091102544.1.
- 2-Oxoglutarate + L-Valine <-> 3-Methyl-2-oxobutanoate + L-Glutamate in the cytosol. Valine transaminase (EC 2.6.1.6), encoded by WP_091095165.1 or WP_091095523.1.
- 2-Oxoglutarate + L-Isoleucine <-> (S)-3-Methyl-2-oxopentanoate + L-Glutamate in the cytosol. Isoleucine transaminase (EC 2.6.1.42), encoded by WP_091095165.1 or WP_091095523.1.
- 2-Oxoglutarate + L-Leucine <-> 4-Methyl-2-oxopentanoate + L-Glutamate in the cytosol. Leucine transaminase (EC 2.6.1.67), encoded by WP_091095165.1 or WP_091095523.1.
- 4-Methyl-2-oxopentanoate + L-Glutamate -> 2-Oxoglutarate + L-Leucine in the cytosol. Leucine transaminase (irreversible) (EC 2.6.1.67), encoded by WP_091095165.1.
- H2O + L-Leucine + NAD+ <-> 4-Methyl-2-oxopentanoate + H+ + NADH + Ammonium in the cytosol. L leucine dehydrogenase (EC 1.4.1.9), encoded by WP_091102544.1.

Genes: WP_091096419.1, WP_091097978.1, WP_091095165.1, WP_091095523.1, WP_091102544.1, WP_091096782.1